Pathway: Naphthalene degradation - Massilia antarctica
KEGG pathway manc00626
Organism: Massilia antarctica (Prokaryotes > Bacteria > Betaproteobacteria > Massilia)
Genes are placed on KEGG's reference pathway by orthology. The organism may not use every step.
Class: Metabolism > Xenobiotics biodegradation and metabolism

## Reactions
  1-Hydroxymethylnaphthalene => 1-Naphthaldehyde. 1-Hydroxymethylnaphthalene + NAD+ <=> 1-Naphthaldehyde + NADH + H+ (R06917, EC 1.1.1.1). Catalysed by S-(hydroxymethyl)glutathione dehydrogenase / alcohol dehydrogenase: IV454_13350.
  (2-Naphthyl)methanol => 2-Naphthaldehyde. (2-Naphthyl)methanol + NAD+ <=> 2-Naphthaldehyde + NADH + H+ (R06927, EC 1.1.1.1). Catalysed by S-(hydroxymethyl)glutathione dehydrogenase / alcohol dehydrogenase: IV454_13350.
